L-serine biosynthesis in Paenibacillus oryzae

Class: Amino-acid biosynthesis. Proteins placed by automatic annotation (unreviewed entries).

Sub-pathway: L-serine from 3-phospho-D-glycerate
Step 1 of 3: phosphoglycerate dehydrogenase (EC 1.1.1.95); 2-oxoglutarate reductase (EC 1.1.1.399). Genes: A7K91_15475 (A0A1A5YAY6), A7K91_19945 (A0A1A5YI53)
  (2R)-3-phosphoglycerate + NAD(+) = 3-phosphooxypyruvate + NADH + H(+) [RHEA:12641]
  (R)-2-hydroxyglutarate + NAD(+) = 2-oxoglutarate + NADH + H(+) [RHEA:49612]
Step 2 of 3: phosphoserine transaminase (EC 2.6.1.52). Genes: serC (A7K91_13275, A0A1A5YFV3), serC (A7K91_19970, A0A1A5YI65)
  O-phospho-L-serine + 2-oxoglutarate = 3-phosphooxypyruvate + L-glutamate [RHEA:14329]
  4-(phosphooxy)-L-threonine + 2-oxoglutarate = (R)-3-hydroxy-2-oxo-4-phosphooxybutanoate + L-glutamate [RHEA:16573]
